Sema4g
Organism: Rattus norvegicus

Receptors in cell-cell communication lists:
Plxnb2: listed by ConnectomeDB2025; inferred from the human pair; PMID 21122816